Thiamine metabolism - Vibrio sabulosilitoris MAO6
KEGG pathway vsb00730
Organism: Vibrio sabulosilitoris MAO6
Projected from a reference pathway through KEGG orthologs, so not all of it need apply to this organism.
Only part of this genome's gene assignments is listed here.
Class: Metabolism > Metabolism of cofactors and vitamins

## Reactions
L-Tyrosine => Iminoglycine. L-Tyrosine + S-Adenosyl-L-methionine + Reduced acceptor <=> Iminoglycine + 4-Cresol + 5'-Deoxyadenosine + L-Methionine + Acceptor (R10246, EC 4.1.99.19). Catalysed by 2-iminoacetate synthase: thiH (MAO6_04050).
Thiamin monophosphate => Thiamin diphosphate. ATP + Thiamin monophosphate <=> ADP + Thiamin diphosphate (R00617, EC 2.7.4.16). Catalysed by thiamine-monophosphate kinase: thiL (MAO6_11150).
